Organism: Halomicrobium zhouii. Proteins placed by automatic annotation (unreviewed entries).

Member: sn-glycerol-1-phosphate dehydrogenase (EC 1.1.1.261). Genes: egsA (SAMN05216559_2505, A0A1I6LDB1)
  sn-glycerol 1-phosphate + NAD(+) = dihydroxyacetone phosphate + NADH + H(+) [RHEA:21412]
  sn-glycerol 1-phosphate + NADP(+) = dihydroxyacetone phosphate + NADPH + H(+) [RHEA:21416]
Member: phosphoglycerol geranylgeranyltransferase (EC 2.5.1.41). Genes: SAMN05216559_2647 (A0A1I6LG31)
  sn-glycerol 1-phosphate + (2E,6E,10E)-geranylgeranyl diphosphate = sn-3-O-(geranylgeranyl)glycerol 1-phosphate + diphosphate [RHEA:23404]
Member: CDP-2,3-bis-(O-geranylgeranyl)-sn-glycerol synthase (EC 2.7.7.67). Genes: carS (SAMN05216559_0607, A0A1I6KDC6)
  2,3-bis-O-(geranylgeranyl)-sn-glycerol 1-phosphate + CTP + H(+) = CDP-2,3-bis-O-(geranylgeranyl)-sn-glycerol + diphosphate [RHEA:25690]

Pathway: glycerophospholipid metabolism (membrane lipid metabolism) in Halomicrobium zhouii.
